Organism: [Clostridium] clostridioforme 90A6. Proteins placed by automatic annotation (unreviewed entries).

Sub-pathway: L-leucine from 3-methyl-2-oxobutanoate
Step 1 of 4: 2-isopropylmalate synthase (EC 2.3.3.13). Genes: leuA (HMPREF1083_01662, R0D7J1)
  3-methyl-2-oxobutanoate + acetyl-CoA + H2O = (2S)-2-isopropylmalate + CoA + H(+) [RHEA:21524]
Step 2 of 4: 3-isopropylmalate dehydratase (EC 4.2.1.33). Genes: leuC (HMPREF1083_05518, R0CAI3), leuD (HMPREF1083_05517, R0CMG8)
  (2R,3S)-3-isopropylmalate = (2S)-2-isopropylmalate [RHEA:32287]
Step 3 of 4: 3-isopropylmalate dehydrogenase (EC 1.1.1.85). Genes: leuB (HMPREF1083_01883, R0BNM6)
  (2R,3S)-3-isopropylmalate + NAD(+) = 4-methyl-2-oxopentanoate + CO2 + NADH [RHEA:32271]
Step 4 of 4: branched-chain-amino-acid transaminase (EC 2.6.1.42). Genes: HMPREF1083_01596 (R0CXA1)
  L-valine + 2-oxoglutarate = 3-methyl-2-oxobutanoate + L-glutamate [RHEA:24813]
  L-leucine + 2-oxoglutarate = 4-methyl-2-oxopentanoate + L-glutamate [RHEA:18321]
  L-isoleucine + 2-oxoglutarate = (S)-3-methyl-2-oxopentanoate + L-glutamate [RHEA:24801]

Pathway: L-leucine biosynthesis (amino-acid biosynthesis) in [Clostridium] clostridioforme 90A6.
